MapMan bin: Cell cycle organisation > organellar DNA replication > RNA primer removal > mitochondrial RNA exonuclease
Species: Arabidopsis thaliana
Database: MapMan bin assignment (PLAZA 5.0)
Identifier: 13.5.6.2
Parent bin: Cell cycle organisation > organellar DNA replication > RNA primer removal

Genes assigned to this bin (1):
- AT3G52050 (5'-3' exonuclease family protein)
